MapMan bin: Vesicle trafficking > multi-pathway trafficking regulation > vesicle tethering > TRAPP-III-complex-specific components > component TRAPPC11
Species: Spirodela polyrhiza
Database: MapMan bin assignment (MapMan store resource 545)
Identifier: 22.5.2.7.2
Parent bin: Vesicle trafficking > multi-pathway trafficking regulation > vesicle tethering > TRAPP-III-complex-specific components

Genes assigned to this bin (2):
- spipo28g0005900
- spipo28g0006000
